Fatty acid biosynthesis in Enterococcus italicus DSM 15952

Class: Lipid metabolism. Proteins placed by automatic annotation (unreviewed entries).

Member: beta-ketoacyl-[acyl-carrier-protein] synthase III (EC 2.3.1.180). Genes: fabHA (HMPREF9088_1578, E6LGT8)
  malonyl-[ACP] + acetyl-CoA + H(+) = 3-oxobutanoyl-[ACP] + CO2 + CoA [RHEA:12080]
Member: 3-oxoacyl-[acyl-carrier-protein] reductase (EC 1.1.1.100). Genes: fabG (HMPREF9088_1575, E6LGT5)
  a (3R)-hydroxyacyl-[ACP] + NADP(+) = a 3-oxoacyl-[ACP] + NADPH + H(+) [RHEA:17397]
Member: beta-ketoacyl-[acyl-carrier-protein] synthase I (EC 2.3.1.41); beta-ketoacyl-[acyl-carrier-protein] synthase II (EC 2.3.1.179). Genes: fabF (HMPREF9088_1574, E6LGT4)
  a fatty acyl-[ACP] + malonyl-[ACP] + H(+) = a 3-oxoacyl-[ACP] + holo-[ACP] + CO2 [RHEA:22836]
  (9Z)-hexadecenoyl-[ACP] + malonyl-[ACP] + H(+) = 3-oxo-(11Z)-octadecenoyl-[ACP] + holo-[ACP] + CO2 [RHEA:55040]
Other members. Genes: acpP (HMPREF9088_0570, E6LDY0), accB (HMPREF9088_1573, E6LGT3), acpP (HMPREF9088_1577, E6LGT7)
